Organism: Scyliorhinus torazame. Proteins placed by automatic annotation (unreviewed entries).

Member: gluconokinase (EC 2.7.1.12). Genes: scyTo_0013455 (A0A401NX15)
  D-gluconate + ATP = 6-phospho-D-gluconate + ADP + H(+) [RHEA:19433]

Pathway: D-gluconate degradation (carbohydrate acid metabolism) in Scyliorhinus torazame.
